D-glycero-D-manno-heptose 7-phosphate biosynthesis in Phytopseudomonas flavescens

Class: Carbohydrate biosynthesis. Proteins placed by automatic annotation (unreviewed entries).

Sub-pathway: D-glycero-alpha-D-manno-heptose 7-phosphate and D-glycero-beta-D-manno-heptose 7-phosphate from sedoheptulose 7-phosphate
Step 1 of 1: D-sedoheptulose-7-phosphate isomerase (EC 5.3.1.28). Genes: gmhA (FHR27_002276, A0A7Y9XNU1), gmhA (FHR27_005212, A0A7Y9XS83)
  2 D-sedoheptulose 7-phosphate = D-glycero-alpha-D-manno-heptose 7-phosphate + D-glycero-beta-D-manno-heptose 7-phosphate [RHEA:27489]
